Solute transport > channels > VIC superfamily > cyclic nucleotide-gated cation channel (CNGC)
Chenopodium quinoa, MapMan bin assignment (MapMan store resource 546)

Identifier: 24.3.2.4
Parent bin: Solute transport > channels > VIC superfamily

Genes assigned to this bin (31):
aur62004478-ra, aur62004479-ra, aur62006134-ra, aur62010527-ra, aur62010647-ra, aur62015593-ra, aur62017368-ra, aur62018142-ra, aur62019355-ra, aur62020292-ra, aur62020294-ra, aur62022777-ra, aur62023474-ra, aur62025047-ra, aur62029229-ra, aur62029304-ra, aur62030989-ra, aur62032993-ra, aur62033691-ra, aur62034077-ra, aur62036279-ra, aur62036319-ra, aur62036779-ra, aur62037711-ra, aur62039727-ra,
aur62039976-ra, aur62040285-ra, aur62041221-ra, aur62042279-ra, aur62042559-ra, aur62044372-ra
